A KEGG organism pathway
Organism: Haloarcula taiwanensis (Prokaryotes > Archaea > Methanobacteriota > Haloarcula)
Genes are placed on KEGG's reference pathway by orthology. The organism may not use every step.

Reactions:
L-Tyrosine <=> 3-(4-Hydroxyphenyl)pyruvate. L-Tyrosine + 2-Oxoglutarate <=> 3-(4-Hydroxyphenyl)pyruvate + L-Glutamate (R00734, EC 2.6.1.1, 2.6.1.9). Catalysed by aspartate aminotransferase: BVU17_03515, BVU17_09835, BVU17_17500; histidinol-phosphate aminotransferase: BVU17_05430.
Prephenate => 3-(4-Hydroxyphenyl)pyruvate. Prephenate + NAD+ <=> 3-(4-Hydroxyphenyl)pyruvate + CO2 + NADH + H+ (R01728, EC 1.3.1.12). Catalysed by prephenate dehydrogenase: BVU17_05515.

This pathway is Novobiocin biosynthesis - Haloarcula taiwanensis.
KEGG pathway hta00401
Class: Metabolism > Biosynthesis of other secondary metabolites
